A KEGG organism pathway
Organism: Eulemur rufifrons (Bennett's brown lemur) (Eukaryotes > Animals > Mammals > Primates)
Genes are placed on KEGG's reference pathway by orthology. The organism may not use every step.
Only part of this genome's gene assignments is listed here.

Genes:
  UBE2R2 (138388393): ubiquitin-conjugating enzyme E2 R [K02207; EC 2.3.2.23]
  CDC34 (138391558): ubiquitin-conjugating enzyme E2 R [K02207; EC 2.3.2.23]
  138388600: ubiquitin-large subunit ribosomal protein L40e [K02927]
  UBA52 (138399597): ubiquitin-large subunit ribosomal protein L40e [K02927]
  RPS27A (138399688): ubiquitin-small subunit ribosomal protein S27Ae [K02977]
  SKP1 (138393035): S-phase kinase-associated protein 1 [K03094]
  TRAF6 (138384344): TNF receptor-associated factor 6 [K03175; EC 2.3.2.27]
  UBA1 (138379136): ubiquitin-activating enzyme E1 [K03178; EC 6.2.1.45]
  CUL1 (138376847): cullin 1 [K03347]
  ANAPC1 (138399605): anaphase-promoting complex subunit 1 [K03348]
  ANAPC2 (138388584): anaphase-promoting complex subunit 2 [K03349]
  CDC27 (138392188): anaphase-promoting complex subunit 3 [K03350]
  ANAPC5 (138401439): anaphase-promoting complex subunit 5 [K03352]
  CDC16 (138383024): anaphase-promoting complex subunit 6 [K03353]
  ANAPC7 (138401469): anaphase-promoting complex subunit 7 [K03354]
  CDC23 (138393059): anaphase-promoting complex subunit 8 [K03355]
  ANAPC10 (138398688): anaphase-promoting complex subunit 10 [K03357]
  ANAPC11 (138391810): anaphase-promoting complex subunit 11 [K03358]
  CDC26 (138387503): anaphase-promoting complex subunit 12 [K03359]
  BTRC (138376040): F-box and WD-40 domain protein 1/11 [K03362]
  FBXW11 (138393131): F-box and WD-40 domain protein 1/11 [K03362]
  CDC20 (138389463): cell division cycle 20, cofactor of APC complex [K03363]
  FZR1 (138401928): cell division cycle 20-like protein 1, cofactor of APC complex [K03364]
  RBX1 (138396439): E3 ubiquitin-protein ligase RBX1 [K03868; EC 2.3.2.32]
  CUL3 (138381986): cullin 3 [K03869]
  CUL2 (138375253): cullin 2 [K03870]
  VHL (138388280): von Hippel-Lindau disease tumor supressor [K03871]
  ELOC (138381814): elongin-C [K03872]
  ELOB (138394729): elongin-B [K03873]
  SKP2 (138398096): F-box and leucine-rich repeat protein 1 (S-phase kinase-associated protein 2) [K03875]
  SIAH1 (138373934): E3 ubiquitin-protein ligase SIAH1 [K04506; EC 2.3.2.27]
  UBE2L3 (138401695): ubiquitin-conjugating enzyme E2 L3 [K04552; EC 2.3.2.23]
  UBE2L6 (138384515): ubiquitin/ISG15-conjugating enzyme E2 L6 [K04553; EC 2.3.2.23]
  UBE2J2 (138379608): ubiquitin-conjugating enzyme E2 J2 [K04554; EC 2.3.2.23]
  PRKN (138395074): parkin [K04556; EC 2.3.2.31]
  UBE2K (138399665): ubiquitin-conjugating enzyme (huntingtin interacting protein 2) [K04649; EC 2.3.2.23]
  SOCS1 (138394377): suppressor of cytokine signaling 1 [K04694]
  SOCS3 (138391782): suppressor of cytokine signaling 3 [K04696]
  PIAS1 (138375050): E3 SUMO-protein ligase PIAS1 [K04706; EC 2.3.2.-]
  CBL (138383769): E3 ubiquitin-protein ligase CBL [K04707; EC 2.3.2.27]
  XIAP (138378043): E3 ubiquitin-protein ligase XIAP [K04725; EC 2.3.2.27]
  WWP2 (138373967): NEDD4-like E3 ubiquitin-protein ligase WWP2 [K05630; EC 2.3.2.26]
  ITCH (138401253): E3 ubiquitin-protein ligase Itchy [K05632; EC 2.3.2.26]
  138389677: ubiquitin-conjugating enzyme E2 C [K06688; EC 2.3.2.23]
  UBE2C (138400927): ubiquitin-conjugating enzyme E2 C [K06688; EC 2.3.2.23]
  UBE2D1 (138376355): ubiquitin-conjugating enzyme E2 D [K06689; EC 2.3.2.23]
  138378364: ubiquitin-conjugating enzyme E2 D [K06689; EC 2.3.2.23]
  138388282: ubiquitin-conjugating enzyme E2 D [K06689; EC 2.3.2.23]
  UBE2D2 (138393068): ubiquitin-conjugating enzyme E2 D [K06689; EC 2.3.2.23]
  UBE2D3 (138394010): ubiquitin-conjugating enzyme E2 D [K06689; EC 2.3.2.23]
  RHOBTB1 (138376484): Rho-related BTB domain-containing protein 1/2 [K07868]
  RHOBTB2 (138393724): Rho-related BTB domain-containing protein 1/2 [K07868]
  MID1 (138378029): midline 1 [K08285; EC 2.3.2.27]
  UBB (138391860): ubiquitin B/C [K08770]
  UBC (138401420): ubiquitin B/C [K08770]
  STUB1 (138394417): STIP1 homology and U-box containing protein 1 [K09561; EC 2.3.2.27]
  PML (138391871): E3 SUMO-protein ligase PML [K10054; EC 2.3.2.-]
  FBXO2 (138389153): F-box protein 2 [K10099]
  DDB2 (138385266): DNA damage-binding protein 2 [K10140]
  COP1 (138389783): E3 ubiquitin-protein ligase RFWD2 [K10143; EC 2.3.2.27]
  RCHY1 (138374489): RING finger and CHY zinc finger domain-containing protein 1 [K10144; EC 2.3.2.27]
  FBXW7 (138398606): F-box and WD-40 domain protein 7 [K10260]
  FBXW8 (138401465): F-box and WD-40 domain protein 8 [K10264]
  KLHL13 (138377930): kelch-like protein 9/13 [K10447]
  138387310: kelch-like protein 9/13 [K10447]
  KEAP1 (138389701): kelch-like protein 19 [K10456]
  DET1 (138381477): de-etiolated-1 [K10571]
  UBE2B (138392877): ubiquitin-conjugating enzyme E2 B [K10574; EC 2.3.2.23]
  UBE2G1 (138392335): ubiquitin-conjugating enzyme E2 G1 [K10575; EC 2.3.2.23]
  UBE2H (138376940): ubiquitin-conjugating enzyme E2 H [K10576; EC 2.3.2.23]
  UBE2I (138394765): ubiquitin-conjugating enzyme E2 I [K10577]
  UBE2J1 (138395076): ubiquitin-conjugating enzyme E2 J1 [K10578; EC 2.3.2.23]
  UBE2M (138374460): ubiquitin-conjugating enzyme E2 M [K10579; EC 2.3.2.34]
  UBE2N (138396554): ubiquitin-conjugating enzyme E2 N [K10580; EC 2.3.2.23]
  UBE2O (138392244): ubiquitin-conjugating enzyme E2 O [K10581; EC 2.3.2.24]
  UBE2Q2 (138374233): ubiquitin-conjugating enzyme E2 Q [K10582; EC 2.3.2.23]
  UBE2Q1 (138389947): ubiquitin-conjugating enzyme E2 Q [K10582; EC 2.3.2.23]
  UBE2QL1 (138398378): ubiquitin-conjugating enzyme E2 Q [K10582; EC 2.3.2.23]
  UBE2S (138374623): ubiquitin-conjugating enzyme E2 S [K10583; EC 2.3.2.23]
  UBE2U (138389574): ubiquitin-conjugating enzyme E2 U [K10584; EC 2.3.2.23]
  UBE2Z (138392081): ubiquitin-conjugating enzyme E2 Z [K10585; EC 2.3.2.23]
  BIRC6 (138400105): baculoviral IAP repeat-containing protein 6 (apollon) [K10586; EC 2.3.2.23]
  UBE3A (138381960): ubiquitin-protein ligase E3 A [K10587; EC 2.3.2.26]
  UBE3B (138401808): ubiquitin-protein ligase E3 B [K10588; EC 2.3.2.26]
  UBE3C (138376807): ubiquitin-protein ligase E3 C [K10589; EC 2.3.2.26]
  TRIP12 (138386000): E3 ubiquitin-protein ligase TRIP12 [K10590; EC 2.3.2.26]
  NEDD4 (138375749): E3 ubiquitin-protein ligase NEDD4 [K10591; EC 2.3.2.26]
  HUWE1 (138377943): E3 ubiquitin-protein ligase HUWE1 [K10592; EC 2.3.2.26]
  UBR5 (138381296): E3 ubiquitin-protein ligase EDD1 [K10593; EC 2.3.2.26]
  HERC2 (138381961): E3 ubiquitin-protein ligase HERC2 [K10595; EC 2.3.2.26]
  UBE4B (138390439): ubiquitin conjugation factor E4 B [K10597; EC 2.3.2.27]
  PPIL2 (138401394): (RefSeq) RING-type E3 ubiquitin-protein ligase PPIL2 isoform X1 [K10598; EC 5.2.1.8]
  PRPF19 (138384561): (RefSeq) pre-mRNA-processing factor 19 [K10599; EC 2.3.2.27]
  SYVN1 (138385346): E3 ubiquitin-protein ligase synoviolin [K10601; EC 2.3.2.27]
  NHLRC1 (138398921): E3 ubiquitin-protein ligase NHLRC1 [K10602; EC 2.3.2.27]
  AIRE (138388450): autoimmune regulator [K10603]
  MGRN1 (138394707): E3 ubiquitin-protein ligase MGRN1 [K10604; EC 2.3.2.27]
  BRCA1 (138392157): breast cancer type 1 susceptibility protein [K10605; EC 2.3.2.27]
  FANCL (138399585): E3 ubiquitin-protein ligase FANCL [K10606; EC 2.3.2.27]
  TRIM32 (138387520): tripartite motif-containing protein 32 [K10607; EC 2.3.2.27]
  TRIM37 (138391421): tripartite motif-containing protein 37 [K10608; EC 2.3.2.27]
  CUL4B (138377925): cullin 4 [K10609]
  CUL4A (138383014): cullin 4 [K10609]
  DDB1 (138385298): DNA damage-binding protein 1 [K10610]
  CUL5 (138385145): cullin 5 [K10612]
  CUL7 (138396024): cullin 7 [K10613]
  SAE1 (138374312): ubiquitin-like 1-activating enzyme E1 A [K10684; EC 6.2.1.45]
  UBA3 (138386982): NEDD8-activating enzyme E1 [K10686; EC 6.2.1.64]
  UBA7 (138388174): ubiquitin-activating enzyme E1-like [K10698; EC 6.2.1.45]
  UBA6 (138374147): ubiquitin-activating enzyme E1-like protein 2 [K10699; EC 6.2.1.45]
  ANAPC13 (138386669): anaphase-promoting complex subunit 13 [K12456]
  NEDD4L (138383446): E3 ubiquitin-protein ligase NEDD4-like [K13305; EC 2.3.2.26]
  BIRC2 (138383891): baculoviral IAP repeat-containing protein 2/3 [K16060]
  BIRC3 (138383892): baculoviral IAP repeat-containing protein 2/3 [K16060]
  BIRC7 (138400767): baculoviral IAP repeat-containing protein 7/8 [K16061]
  PIAS2 (138383460): E3 SUMO-protein ligase PIAS2 [K16063; EC 2.3.2.-]
  PIAS3 (138390859): E3 SUMO-protein ligase PIAS3 [K16064; EC 2.3.2.-]
  PIAS4 (138401835): E3 SUMO-protein ligase PIAS4 [K16065; EC 2.3.2.27]
  CBLC (138375118): E3 ubiquitin-protein ligase CBL-C [K22518; EC 2.3.2.27]
  ANAPC15 (138385184): anaphase-promoting complex subunit 15 [K25228]
  ANAPC16 (138375995): anaphase-promoting complex subunit 16 [K25229]
  138385268: anaphase-promoting complex subunit 16 [K25229]

Name of this pathway: Ubiquitin mediated proteolysis - Eulemur rufifrons (Bennett's brown lemur)
KEGG pathway eruf04120
Class: Genetic Information Processing > Folding, sorting and degradation

Protein ubiquitination plays an important role in eukaryotic cellular processes. It mainly functions as a signal for 26S proteasome dependent protein degradation. The addition of ubiquitin to proteins being degraded is performed by a reaction cascade consisting of three enzymes, named E1 (ubiquitin activating enzyme), E2 (ubiquitin conjugating enzyme), and E3 (ubiquitin ligase). Each E3 has specificity to its substrate, or proteins to be targeted by ubiquitination. Many E3s are discovered in eukaryotes and they are classified into four types: HECT type, U-box type, single RING-finger type, and multi-subunit RING-finger type. Multi-subunit RING-finger E3s are exemplified by cullin-Rbx E3s and APC/C. They consist of a RING-finger-containing subunit (RBX1 or RBX2) that functions to bind E2s, a scaffold-like cullin molecule, adaptor proteins, and a target recognizing subunit that binds substrates.
